Urea cycle in Phytophthora infestans

Class: Nitrogen metabolism. Proteins placed by automatic annotation (unreviewed entries).

Sub-pathway: L-ornithine and urea from L-arginine
Step 1 of 1: arginase (EC 3.5.3.1). Genes: GN244_ATG01458 (A0A833WN09)
  L-arginine + H2O = urea + L-ornithine [RHEA:20569]
